Photosynthesis > CAM/C4 photosynthesis > NAD-dependent malate dehydrogenase
Ceratophyllum demersum, MapMan bin assignment (PLAZA 5.0)

Identifier: 1.4.2
Parent bin: Photosynthesis > CAM/C4 photosynthesis

Genes assigned to this bin (2):
- CDE07G1119
- CDE07G1457
